DNA damage response > base excision repair (BER) > formamidopyrimidine-DNA glycosylase (FPG1)
Spirodela polyrhiza, MapMan bin assignment (MapMan store resource 545)

Identifier: 14.5.1
Parent bin: DNA damage response > base excision repair (BER)

Genes assigned to this bin (1):
- spipo31g0005300
